MapMan bin: Lipid metabolism > galactolipid and sulfolipid biosynthesis > monogalactosyldiacylglycerol synthase (MGD)
Species: Trochodendron aralioides
Database: MapMan bin assignment (PLAZA 5.0)
Identifier: 5.3.2
Parent bin: Lipid metabolism > galactolipid and sulfolipid biosynthesis

Genes assigned to this bin (4):
TAR383G1003, TAR383G0026, TAR626G0288, TAR626G1225
